A KEGG organism pathway
Organism: Bartonella apis (Prokaryotes > Bacteria > Alphaproteobacteria > Bartonella)
Projected from a reference pathway through KEGG orthologs, so not all of it need apply to this organism.

Interactions and regulation (reference wiring, genes placed by orthology):
* Colistin (INN)/Polymyxin B (INN) indirectly activates BBC0122_004440 [parS].
* beta-Lactam antibiotics inhibits BBC0122_002540 [mrcA]/BBC0122_007600 [mrcA]/BBC0122_011060 [mrcA], BBC0122_015440 [ftsI] and the complex of BBC0122_016920 [acrB]/BBC0122_016980 [acrB] + BBC0122_016930 [acrA]/BBC0122_016990 [acrA] + BBC0122_014270 [tolC]/BBC0122_018550 [tolC].

Genes:
* BBC0122_009000: beta-N-acetylhexosaminidase [K01207; EC 3.2.1.52]
* BBC0122_004440: sensor histidine kinase RstB, two-component system [K18072; EC 2.7.13.3]
* BBC0122_016930: membrane fusion protein, multidrug efflux system [K03585]
* BBC0122_016990: RND family efflux transporter, MFP subunit [K03585]
* BBC0122_016920: multidrug efflux pump [K18138]
* BBC0122_016980: hydrophobic/amphiphilic exporter-1, HAE1 family [K18138]
* BBC0122_014270: outer membrane protein [K12340]
* BBC0122_018550: Outer membrane protein TolC [K12340]
* BBC0122_002540: penicillin-binding protein 1A [K05366; EC 2.4.99.28, 3.4.16.4]
* BBC0122_007600: penicillin-binding protein 1A [K05366; EC 2.4.99.28, 3.4.16.4]
* BBC0122_011060: penicillin-binding protein 1A [K05366; EC 2.4.99.28, 3.4.16.4]
* BBC0122_015440: cell division protein FtsI (penicillin-binding protein 3) [K03587; EC 3.4.16.4]

The pathway described above: beta-Lactam resistance - Bartonella apis
KEGG pathway bapi01501
Class: Human Diseases > Drug resistance: antimicrobial
